Heme O biosynthesis in Planifilum fimeticola

Class: Porphyrin-containing compound metabolism. Proteins placed by automatic annotation (unreviewed entries).

Sub-pathway: heme O from protoheme
Step 1 of 1: heme o synthase (EC 2.5.1.141). Genes: ctaB (CLV97_11658, A0A2T0LDQ2)
  heme b + (2E,6E)-farnesyl diphosphate + H2O = Fe(II)-heme o + diphosphate [RHEA:28070]
